Pathway: Pyruvate metabolism - Fructilactobacillus carniphilus
KEGG pathway fcp00620
Organism: Fructilactobacillus carniphilus (Prokaryotes > Bacteria > Bacilli > Fructilactobacillus)
The steps and any description are KEGG's general ones. This genome's genes are matched to them by orthology.
Only part of this genome's gene assignments is listed here.
Class: Metabolism > Carbohydrate metabolism

[Reactions]
- Acetyl-CoA <=> Acetyl phosphate. Acetyl-CoA + Orthophosphate <=> CoA + Acetyl phosphate (R00230, EC 2.3.1.8). Catalysed by phosphate acetyltransferase: pta (M3M37_04105).
- Phosphoenolpyruvate => Pyruvate. ATP + Pyruvate <=> ADP + Phosphoenolpyruvate (R00200, EC 2.7.1.40). Catalysed by pyruvate kinase: pyk (M3M37_02215).
- Pyruvate => Acetyl phosphate. Pyruvate + Orthophosphate + Oxygen <=> Acetyl phosphate + Hydrogen peroxide + CO2 (R00207, EC 1.2.3.3). Catalysed by pyruvate oxidase: spxB (M3M37_06150).
- Acetyl-CoA => Acetoacetyl-CoA. 2 Acetyl-CoA <=> CoA + Acetoacetyl-CoA (R00238, EC 2.3.1.9). Catalysed by acetyl-CoA C-acetyltransferase: M3M37_06640.
- Pyruvate <=> (R)-Lactate. (R)-Lactate + Quinone <=> Pyruvate + Hydroquinone (R11591, EC 1.1.5.12). Catalysed by D-lactate dehydrogenase (quinone): dld (M3M37_03830).
- (R)-Lactate <=> Pyruvate. (R)-Lactate + NAD+ <=> Pyruvate + NADH + H+ (R00704, EC 1.1.1.28). Catalysed by D-lactate dehydrogenase (quinone): dld.
- Phosphoenolpyruvate => Pyruvate. Nucleoside triphosphate + Pyruvate <=> NDP + Phosphoenolpyruvate (R02320, EC 2.7.1.40). Catalysed by pyruvate kinase: pyk.
- (S)-Lactate <=> Pyruvate. (S)-Lactate + NAD+ <=> Pyruvate + NADH + H+ (R00703, EC 1.1.1.27). Catalysed by L-lactate dehydrogenase: M3M37_00515.
- Acetaldehyde <=> Acetyl-CoA. Acetaldehyde + CoA + NAD+ <=> Acetyl-CoA + NADH + H+ (R00228, EC 1.2.1.10). Catalysed by acetaldehyde dehydrogenase / alcohol dehydrogenase: adhE (M3M37_05120).
- Ethanol <=> Acetaldehyde. Ethanol + NAD+ <=> Acetaldehyde + NADH + H+ (R00754, EC 1.1.1.1). Catalysed by acetaldehyde dehydrogenase / alcohol dehydrogenase: adhE; alcohol dehydrogenase, propanol-preferring: adhP (M3M37_05125).

[Modules complete in this genome]
- Phosphate acetyltransferase-acetate kinase pathway, acetyl-CoA => acetate (M00579)
